[NiFe] hydrogenase maturation in Streptomyces azureus

Class: Protein modification. Proteins placed by automatic annotation (unreviewed entries).

Member. Genes: SAZU_4738 (A0A0K8PPT7)
  C-terminal L-cysteinyl-[HypE protein] + carbamoyl phosphate + ATP + H2O = C-terminal S-carboxamide-L-cysteinyl-[HypE protein] + AMP + phosphate + diphosphate + H(+) [RHEA:55636]
